MapMan bin: Cytoskeleton organisation > microfilament network > actin polymerisation > SCAR/WAVE ARP2/3-activating complex > component ABIL
Species: Citrus clementina
Database: MapMan bin assignment (PLAZA 5.0)
Identifier: 20.2.2.2.5
Parent bin: Cytoskeleton organisation > microfilament network > actin polymerisation > SCAR/WAVE ARP2/3-activating complex

Genes assigned to this bin (5):
Ciclev10023724m.g, LOC18055959, LOC18047740, LOC18046059, LOC18045872
